Pathway: Two-component system - Anaerocolumna cellulosilytica
KEGG pathway acel02020
Organism: Anaerocolumna cellulosilytica (Prokaryotes > Bacteria > Clostridia > Anaerocolumna)
The steps and any description are KEGG's general ones. This genome's genes are matched to them by orthology.
Class: Environmental Information Processing > Signal transduction

[Interactions and regulation (reference wiring, genes placed by orthology)]
  Orthophosphate is linked to acsn021_38150 [phoR] (relation type not given).
  acsn021_38150 [phoR] activates phoP_1/acsn021_38160 [phoB1] by phosphorylation.
  phoP_1/acsn021_38160 [phoB1] induces expression of acsn021_21480 [ALP].
  acsn021_18000 [regX3] induces expression of acsn021_21480 [ALP] and pstS.
  Potassium cation activates acsn021_13370 [kdpD]/acsn021_06940 [kdpD].
  acsn021_13370 [kdpD]/acsn021_06940 [kdpD] activates acsn021_13380 [kdpE]/acsn021_06930 [kdpE] by phosphorylation.
  Bacitracin is linked to the complex of acsn021_28760 [braE] + acsn021_28770 [braD] (relation type not given).
  The complex of cheA_1/cheA_2/cheA_3 + acsn021_08360 [mcp] group (acsn021_08360 [mcp], acsn021_08960 [mcp], acsn021_09780 [mcp], acsn021_10130 [mcp], acsn021_10330 [mcp], acsn021_12280 [mcp], acsn021_17070 [mcp], acsn021_20490 [mcp], acsn021_21930 [mcp], acsn021_25560 [mcp], acsn021_31240 [mcp], acsn021_31450 [mcp], acsn021_31730 [mcp], acsn021_36370 [mcp], acsn021_36380 [mcp], acsn021_36400 [mcp], acsn021_37790 [mcp], acsn021_38000 [mcp], acsn021_38570 [mcp], acsn021_39520 [mcp], acsn021_40320 [mcp], acsn021_43960 [mcp]) + cheW/cheW-2/acsn021_27910 [cheW] activates cheY_1/cheY_2/acsn021_28030 [cheY], cheB_1/cheB_2 and acsn021_31100 [cheV] by phosphorylation.
  cheB_1/cheB_2 inhibits acsn021_08360 [mcp] group by demethylation.
  cheR_1/cheR_2 activates acsn021_08360 [mcp] group by methylation.
  acsn021_32350 [vanSB]/acsn021_04840 [vanSB]/acsn021_16950 [vanSC] activates acsn021_09250 [vanRC]/acsn021_16930 [vanRC] by phosphorylation.
  acsn021_09250 [vanRC]/acsn021_16930 [vanRC] induces expression of vanTG, acsn021_00780 [vanY], vanG and vanY.
  acsn021_00150 [arlS] activates acsn021_00140 [arlR] by phosphorylation.
  spaK/acsn021_40900 [nisK]/acsn021_44000 [nisK] activates spaR/acsn021_40910 [nisR]/acsn021_43980 [nisR] by phosphorylation.
  spaR/acsn021_40910 [nisR]/acsn021_43980 [nisR] induces expression of spaK/acsn021_40900 [nisK]/acsn021_44000 [nisK] and spaR/acsn021_40910 [nisR]/acsn021_43980 [nisR].
  yesM group (yesM, acsn021_15160 [yesM], acsn021_15370 [yesM], acsn021_15760 [yesM], acsn021_27360 [yesM], acsn021_34420 [yesM], acsn021_34860 [yesM], acsn021_38710 [yesM], acsn021_08260 [yesM]) activates ytdP group (ytdP, acsn021_14380 [yesN], acsn021_15150 [yesN], acsn021_15380 [yesN], acsn021_15770 [yesN], acsn021_17900 [yesN], acsn021_27370 [yesN], acsn021_34410 [yesN], acsn021_34850 [yesN], acsn021_38700 [yesN], acsn021_08300 [yesN]) by phosphorylation.
  acsn021_05000 [flgM] inhibits acsn021_27870 [fliA].
  acsn021_28760 [braE] activates acsn021_28780 [braS].
  acsn021_28780 [braS] activates acsn021_28790 [braR] by phosphorylation.
  acsn021_28790 [braR] induces expression of acsn021_28770 [braD] and acsn021_28760 [braE].

[Genes]
  acsn021_38150: PAS domain-containing sensor histidine kinase [K07636; EC 2.7.13.3]
  phoP_1 (acsn021_33710): DNA-binding response regulator [K07658]
  acsn021_38160: DNA-binding response regulator [K07658]
  acsn021_21480: alkaline phosphatase [K01077; EC 3.1.3.1]
  acsn021_18000: DNA-binding response regulator [K07776]
  pstS (acsn021_38210): phosphate ABC transporter substrate-binding protein [K02040]
  acsn021_33040: peptidase S1 [K04771; EC 3.4.21.107]
  acsn021_38450: hypothetical protein [K04771; EC 3.4.21.107]
  acsn021_02330: hypothetical protein [K04771; EC 3.4.21.107]
  acsn021_03240: hypothetical protein [K04771; EC 3.4.21.107]
  acsn021_29280: flagellin [K02406]
  fliC (acsn021_00290): flagellin [K02406]
  acsn021_05110: flagellin [K02406]
  acsn021_27870: RNA polymerase sigma factor [K02405]
  acsn021_28080: motility protein A [K02556]
  acsn021_13370: two-component sensor histidine kinase [K07646; EC 2.7.13.3]
  acsn021_06940: hypothetical protein [K07646; EC 2.7.13.3]
  acsn021_13380: DNA-binding response regulator [K07667]
  acsn021_06930: DNA-binding response regulator [K07667]
  acsn021_32360: DNA-binding response regulator [K07775]
  dnaA (acsn021_00010): chromosomal replication initiator protein DnaA [K02313]
  acsn021_28760: ABC transporter permease [K19084]
  acsn021_28770: bacteriocin ABC transporter ATP-binding protein [K19083]
  acsn021_28780: sensor histidine kinase [K19081; EC 2.7.13.3]
  acsn021_28790: DNA-binding response regulator [K19082]
  acsn021_05890: two-component sensor histidine kinase [K14982; EC 2.7.13.3]
  acsn021_32350: hypothetical protein [K18345; EC 2.7.13.3]
  acsn021_04840: hypothetical protein [K18345; EC 2.7.13.3]
  acsn021_16950: hypothetical protein [K18350; EC 2.7.13.3]
  acsn021_09250: DNA-binding response regulator [K18349]
  acsn021_16930: DNA-binding response regulator [K18349]
  acsn021_00780: hypothetical protein [K07260; EC 3.4.17.14]
  vanG (acsn021_25810): D-alanine--D-alanine ligase [K18856; EC 6.3.2.35]
  vanY (acsn021_25820): D-alanyl-D-alanine carboxypeptidase [K18866; EC 3.4.13.22, 3.4.17.14]
  vanTG (acsn021_25830): membrane bound serine racemase VanT [K18348; EC 5.1.1.18, 5.1.1.1]
  acsn021_00150: hypothetical protein [K18940; EC 2.7.13.3]
  acsn021_00140: DNA-binding response regulator [K18941]
  acsn021_24580: hypothetical protein [K18986; EC 2.7.13.3]
  spaK (acsn021_22190): two-component sensor histidine kinase [K20487; EC 2.7.13.3]
  acsn021_40900: two-component sensor histidine kinase [K20487; EC 2.7.13.3]
  acsn021_44000: hypothetical protein [K20487; EC 2.7.13.3]
  spaR (acsn021_22180): DNA-binding response regulator [K20488]
  acsn021_40910: DNA-binding response regulator [K20488]
  acsn021_43980: DNA-binding response regulator [K20488]
  spo0A (acsn021_32570): stage 0 sporulation protein A [K07699]
  acsn021_37630: hypothetical protein [K01910; EC 6.2.1.22]
  acsn021_05350: hypothetical protein [K01910; EC 6.2.1.22]
  acsn021_40460: malate dehydrogenase [K00027; EC 1.1.1.38]
  natA (acsn021_02030): sodium ABC transporter ATP-binding protein [K09697; EC 7.2.2.4]
  acsn021_02040: hypothetical protein [K09696]
  acsn021_19390: hypothetical protein [K07813]
  agrB_2 (acsn021_30270): accessory gene regulator [K07813]
  agrB_1 (acsn021_00260): accessory gene regulator [K07813]
  acsn021_19380: hypothetical protein [K07800]
  acsn021_30250: hypothetical protein [K07800]
  csrA (acsn021_05060): carbon storage regulator [K03563]
  degS (acsn021_45190): signal transduction histidine-protein kinase/phosphatase DegS [K07777; EC 2.7.13.3]
  acsn021_11130: Flp pilus assembly protein CpaB [K02279]
  acsn021_39360: pilus assembly protein CpaB [K02279]
  acsn021_41420: Flp pilus assembly protein CpaB [K02279]
  acsn021_11150: type II secretion system protein E [K02283; EC 7.4.2.8]
  acsn021_39340: hypothetical protein [K02283; EC 7.4.2.8]
  acsn021_41400: hypothetical protein [K02283; EC 7.4.2.8]
  acsn021_00430: type II/IV secretion system protein [K02283; EC 7.4.2.8]
  acsn021_06560: hypothetical protein [K02283; EC 7.4.2.8]
  acsn021_00440: hypothetical protein [K12510]
  acsn021_00450: hypothetical protein [K12511]
  glnA (acsn021_11940): glutamine synthetase [K01915; EC 6.3.1.2]
  acsn021_21570: glutamine synthetase [K01915; EC 6.3.1.2]
  scoA (acsn021_01230): acetyl-CoA--acetoacetyl-CoA transferase subunit alpha [K01034; EC 2.8.3.8, 2.8.3.9]
  acsn021_01240: succinyl-CoA--3-ketoacid-CoA transferase [K01035; EC 2.8.3.8, 2.8.3.9]
  atoB (acsn021_01210): acetyl-CoA acetyltransferase [K00626; EC 2.3.1.9]
  cheR_1 (acsn021_26810): chemotaxis protein methyltransferase [K00575; EC 2.1.1.80]
  cheR_2 (acsn021_31720): chemotaxis protein CheR [K00575; EC 2.1.1.80]
  acsn021_08360: methyl-accepting chemotaxis protein [K03406]
  acsn021_08960: methyl-accepting chemotaxis protein [K03406]
  acsn021_09780: hypothetical protein [K03406]
  acsn021_10130: methyl-accepting chemotaxis protein [K03406]
  acsn021_10330: hypothetical protein [K03406]
  acsn021_12280: methyl-accepting chemotaxis protein [K03406]
  acsn021_17070: methyl-accepting chemotaxis protein [K03406]
  acsn021_20490: methyl-accepting chemotaxis protein [K03406]
  acsn021_21930: methyl-accepting chemotaxis protein [K03406]
  acsn021_25560: methyl-accepting chemotaxis protein [K03406]
  acsn021_31240: methyl-accepting chemotaxis protein [K03406]
  acsn021_31450: methyl-accepting chemotaxis protein [K03406]
  acsn021_31730: methyl-accepting chemotaxis protein [K03406]
  acsn021_36370: hypothetical protein [K03406]
  acsn021_36380: hypothetical protein [K03406]
  acsn021_36400: chemotaxis protein [K03406]
  acsn021_37790: hypothetical protein [K03406]
  acsn021_38000: methyl-accepting chemotaxis protein [K03406]
  acsn021_38570: hypothetical protein [K03406]
  acsn021_39520: methyl-accepting chemotaxis protein [K03406]
  acsn021_40320: hypothetical protein [K03406]
  acsn021_43960: methyl-accepting chemotaxis protein [K03406]
  acsn021_27910: chemotaxis protein CheW [K03408]
  cheW (acsn021_31740): chemotaxis protein CheW [K03408]
  cheW-2 (acsn021_41960): chemotaxis protein CheW [K03408]
  cheA_1 (acsn021_27920): chemotaxis protein CheA [K03407; EC 2.7.13.3]
  cheA_2 (acsn021_31750): chemotaxis protein CheA [K03407; EC 2.7.13.3]
  cheA_3 (acsn021_32600): chemotaxis protein CheA [K03407; EC 2.7.13.3]
  acsn021_28030: response regulator [K03413]
  cheY_1 (acsn021_31760): chemotaxis protein CheY [K03413]
  cheY_2 (acsn021_32610): chemotaxis protein CheY [K03413]
  cheB_1 (acsn021_27930): chemotaxis response regulator protein-glutamate methylesterase [K03412; EC 3.1.1.61, 3.5.1.44]
  cheB_2 (acsn021_31710): chemotaxis response regulator protein-glutamate methylesterase [K03412; EC 3.1.1.61, 3.5.1.44]
  acsn021_31100: chemotaxis protein CheV [K03415]
  acsn021_25770: Crp/Fnr family transcriptional regulator [K10914]
  yesM (acsn021_14390): sensor histidine kinase YesM [K07718; EC 2.7.13.3]
  acsn021_15160: histidine kinase [K07718; EC 2.7.13.3]
  acsn021_15370: hypothetical protein [K07718; EC 2.7.13.3]
  acsn021_15760: histidine kinase [K07718; EC 2.7.13.3]
  acsn021_27360: histidine kinase [K07718; EC 2.7.13.3]
  acsn021_34420: hypothetical protein [K07718; EC 2.7.13.3]
  acsn021_34860: hypothetical protein [K07718; EC 2.7.13.3]
  acsn021_38710: hypothetical protein [K07718; EC 2.7.13.3]
  acsn021_08260: hypothetical protein [K07718; EC 2.7.13.3]
  acsn021_14380: hypothetical protein [K07720]
  acsn021_15150: DNA-binding response regulator [K07720]
  acsn021_15380: DNA-binding response regulator [K07720]
  acsn021_15770: DNA-binding response regulator [K07720]
  acsn021_17900: hypothetical protein [K07720]
  acsn021_27370: DNA-binding response regulator [K07720]
  acsn021_34410: DNA-binding response regulator [K07720]
  acsn021_34850: hypothetical protein [K07720]
  ytdP (acsn021_37690): putative HTH-type transcriptional regulator YtdP [K07720]
  acsn021_38700: DNA-binding response regulator [K07720]
  acsn021_08300: hypothetical protein [K07720]
  acsn021_36990: protein-tyrosine-phosphatase [K25307; EC 3.1.3.48]
  acsn021_12190: pectinesterase [K01051; EC 3.1.1.11]
  acsn021_44550: pectinesterase [K01051; EC 3.1.1.11]
  acsn021_13360: hypothetical protein [K01179; EC 3.2.1.4]
  acsn021_16070: endoglucanase [K01179; EC 3.2.1.4]
  acsn021_17520: hypothetical protein [K01179; EC 3.2.1.4]
  acsn021_17750: endoglucanase [K01179; EC 3.2.1.4]
  egl2 (acsn021_19660): endoglucanase [K01179; EC 3.2.1.4]
  acsn021_40780: hypothetical protein [K01179; EC 3.2.1.4]
  acsn021_05000: hypothetical protein [K02398]

[Modules complete in this genome]
  Vancomycin resistance, D-Ala-D-Ser type (M00652)
